A KEGG organism pathway
Organism: Actinomyces urogenitalis (Prokaryotes > Bacteria > Actinomycetota > Actinomyces)
The steps and any description are KEGG's general ones. This genome's genes are matched to them by orthology.
Only part of this genome's gene assignments is listed here.

Reactions:
- L-Glutamate <=> Ammonia + 2-Oxoglutarate. L-Glutamate + NADP+ + H2O <=> 2-Oxoglutarate + Ammonia + NADPH + H+ (R00248, EC 1.4.1.4). Catalysed by glutamate dehydrogenase (NADP+): gdhA (R3I39_01370).
- L-Glutamate => L-Glutamine. ATP + L-Glutamate + Ammonia <=> ADP + Orthophosphate + L-Glutamine (R00253, EC 6.3.1.2). Catalysed by glutamine synthetase: glnA (R3I39_08985), R3I39_09020.
- L-Glutamine => Ammonia + L-Glutamate. L-Glutamine + H2O <=> L-Glutamate + Ammonia (R00256, EC 3.5.1.2, 6.3.5.5). Catalysed by carbamoyl-phosphate synthase large subunit: carB (R3I39_08590); carbamoyl-phosphate synthase small subunit: carA (R3I39_08595); phosphoribosylformylglycinamidine synthase subunit PurQ / glutaminase: purQ (R3I39_01430).
- L-Glutamine => Carbamoyl phosphate. 2 ATP + L-Glutamine + HCO3- + H2O <=> 2 ADP + Orthophosphate + L-Glutamate + Carbamoyl phosphate (R00575, EC 6.3.5.5). Catalysed by carbamoyl-phosphate synthase large subunit: carB; carbamoyl-phosphate synthase small subunit: carA.
- L-Glutamine => D-Glucosamine 6-phosphate. L-Glutamine + D-Fructose 6-phosphate <=> L-Glutamate + D-Glucosamine 6-phosphate (R00768, EC 2.6.1.16). Catalysed by glutamine---fructose-6-phosphate transaminase (isomerizing): glmS (R3I39_00120).
- L-Glutamine => 5-Phosphoribosylamine. 5-Phosphoribosylamine + Diphosphate + L-Glutamate <=> L-Glutamine + 5-Phospho-alpha-D-ribose 1-diphosphate + H2O (R01072, EC 2.4.2.14). Catalysed by amidophosphoribosyltransferase: purF (R3I39_01320).
- (S)-1-Pyrroline-5-carboxylate <=> L-Glutamate. (S)-1-Pyrroline-5-carboxylate + NAD+ + 2 H2O <=> L-Glutamate + NADH + H+ (R00707, EC 1.2.1.88). Catalysed by RHH-type transcriptional regulator, proline utilization regulon repressor / proline dehydrogenase / delta 1-pyrroline-5-carboxylate dehydrogenase: R3I39_07545.
- (S)-1-Pyrroline-5-carboxylate <=> L-Glutamate. (S)-1-Pyrroline-5-carboxylate + NADP+ + 2 H2O <=> L-Glutamate + NADPH + H+ (R00708, EC 1.2.1.88). Catalysed by RHH-type transcriptional regulator, proline utilization regulon repressor / proline dehydrogenase / delta 1-pyrroline-5-carboxylate dehydrogenase: R3I39_07545.
- L-Aspartate <=> Oxaloacetate. L-Aspartate + 2-Oxoglutarate <=> Oxaloacetate + L-Glutamate (R00355, EC 2.6.1.1). Catalysed by aspartate aminotransferase: R3I39_00440.
- L-Asparagine => L-Aspartate. L-Asparagine + H2O <=> L-Aspartate + Ammonia (R00485, EC 3.5.1.1). Catalysed by L-asparaginase: R3I39_01925.
- L-Aspartate => Fumarate. L-Aspartate <=> Fumarate + Ammonia (R00490, EC 4.3.1.1). Catalysed by aspartate ammonia-lyase: aspA (R3I39_09085).
- L-Aspartate <=> L-Asparagine. ATP + L-Aspartate + L-Glutamine + H2O <=> AMP + Diphosphate + L-Asparagine + L-Glutamate (R00578, EC 6.3.5.4). Catalysed by asparagine synthase (glutamine-hydrolysing): R3I39_04625.
- L-Aspartate => N6-(1,2-Dicarboxyethyl)-AMP. GTP + IMP + L-Aspartate <=> GDP + Orthophosphate + N6-(1,2-Dicarboxyethyl)-AMP (R01135, EC 6.3.4.4). Catalysed by adenylosuccinate synthase: R3I39_01530.
- N6-(1,2-Dicarboxyethyl)-AMP => Fumarate. N6-(1,2-Dicarboxyethyl)-AMP <=> Fumarate + AMP (R01083, EC 4.3.2.2). Catalysed by adenylosuccinate lyase: purB (R3I39_03015).
- L-Aspartate => N-Carbamoyl-L-aspartate. Carbamoyl phosphate + L-Aspartate <=> Orthophosphate + N-Carbamoyl-L-aspartate (R01397, EC 2.1.3.2). Catalysed by aspartate carbamoyltransferase catalytic subunit: R3I39_08605.
- L-Aspartate => N-(L-Arginino)succinate. ATP + L-Citrulline + L-Aspartate <=> AMP + Diphosphate + N-(L-Arginino)succinate (R01954, EC 6.3.4.5). Catalysed by argininosuccinate synthase: R3I39_09570.
- N-(L-Arginino)succinate => Fumarate. N-(L-Arginino)succinate <=> Fumarate + L-Arginine (R01086, EC 4.3.2.1). Catalysed by argininosuccinate lyase: argH (R3I39_09560).

This pathway is Alanine, aspartate and glutamate metabolism - Actinomyces urogenitalis.
KEGG pathway auo00250
Class: Metabolism > Amino acid metabolism
